Organism: Actinidia chinensis
Source: MapMan bin assignment (PLAZA 5.0)

Genes assigned to this bin (5):
Actinidia39387, Actinidia07611, Actinidia05663, Actinidia28833, Actinidia39386

MapMan bin: Chromatin organisation > chromatin structure > DNA wrapping > histone (H3)
Identifier: 12.1.1.3
Parent bin: Chromatin organisation > chromatin structure > DNA wrapping
